7,8-dihydroneopterin triphosphate biosynthesis in Lomentospora prolificans

Class: Cofactor biosynthesis. Proteins placed by automatic annotation (unreviewed entries).

Other members. Genes: jhhlp_008673 (A0A2N3MYQ5)
